Pectin degradation in Hymenobacter polaris

Class: Glycan metabolism. Proteins placed by automatic annotation (unreviewed entries).

Sub-pathway: 2-dehydro-3-deoxy-D-gluconate from pectin
Step 1 of 5: pectinesterase (EC 3.1.1.11). Genes: HHL22_00665 (A0A7Y0AAC8)
  [(1->4)-alpha-D-galacturonosyl methyl ester](n) + n H2O = [(1->4)-alpha-D-galacturonosyl](n) + n methanol + n H(+) [RHEA:22380]
Step 4 of 5: 5-dehydro-4-deoxy-D-glucuronate isomerase (EC 5.3.1.17). Genes: kduI (HHL22_12190, A0A7Y0AEN5)
  5-dehydro-4-deoxy-D-glucuronate = 3-deoxy-D-glycero-2,5-hexodiulosonate [RHEA:23896]
